# External stimuli response > symbiont > arbuscule branching > RAM1-dependent transcription factor (WRI5)

Organism: Setaria italica
Source: MapMan bin assignment (PLAZA 5.0)

Genes assigned to this bin (2):
- Seita.3G165200
- Seita.4G033700

Identifier: 26.10.2.2
Parent bin: External stimuli response > symbiont > arbuscule branching
